Glyoxylate and dicarboxylate metabolism - Lawsonella clevelandensis
KEGG pathway cbq00630
Organism: Lawsonella clevelandensis (Prokaryotes > Bacteria > Actinomycetota > Lawsonella)
The steps and any description are KEGG's general ones. This genome's genes are matched to them by orthology.
Class: Metabolism > Carbohydrate metabolism

Glyoxylate cycle (module M00012, partly present):
1. Acetyl-CoA + Oxaloacetate <=> Citrate. Citrate + CoA <=> Acetyl-CoA + H2O + Oxaloacetate (R00351, EC 2.3.3.1). Catalysed by citrate synthase: AL705_02360.
2. Citrate <=> cis-Aconitate. Citrate <=> cis-Aconitate + H2O (R01325, EC 4.2.1.3). Catalysed by aconitate hydratase A / 2-methylisocitrate dehydratase: acnA (AL705_00220).
3. cis-Aconitate <=> Isocitrate. Isocitrate <=> cis-Aconitate + H2O (R01900, EC 4.2.1.3). Catalysed by aconitate hydratase A / 2-methylisocitrate dehydratase: acnA.
4. Isocitrate => Glyoxylate. Reaction R00479. No gene is listed for this step.
5. Acetyl-CoA + Glyoxylate => (S)-Malate. Reaction R00472 or R00473 then R10612. No gene is listed for this step.
6. (S)-Malate <=> Oxaloacetate. (S)-Malate + NAD+ <=> Oxaloacetate + NADH + H+ (R00342, EC 1.1.1.37). Catalysed by malate dehydrogenase: AL705_07105.

Further reactions:
Propanoyl-CoA => (S)-Methylmalonyl-CoA. ATP + Propanoyl-CoA + HCO3- <=> ADP + Orthophosphate + (S)-Methylmalonyl-CoA (R01859, EC 6.4.1.3). Catalysed by acetyl-CoA/propionyl-CoA/long-chain acyl-CoA carboxylase, biotin carboxylase, biotin carboxyl carrier protein: AL705_06350; propionyl-CoA/long-chain acyl-CoA carboxylase carboxyl transferase subunit: AL705_06375; acyl-CoA carboxylase epsilon subunit: AL705_06365.
2-Phosphoglycolate => Glycolate. 2-Phosphoglycolate + H2O <=> Glycolate + Orthophosphate (R01334, EC 3.1.3.18). Catalysed by phosphoglycolate phosphatase: AL705_07470.
Hydrogen peroxide => Oxygen. 2 Hydrogen peroxide <=> Oxygen + 2 H2O (R00009, EC 1.11.1.6). Catalysed by catalase: AL705_05670.
Glycine => L-Serine. 5,10-Methylenetetrahydrofolate + Glycine + H2O <=> Tetrahydrofolate + L-Serine (R00945, EC 2.1.2.1). Catalysed by glycine hydroxymethyltransferase: AL705_01920.
Glycine => Ammonia. Glycine + Tetrahydrofolate + NAD+ <=> 5,10-Methylenetetrahydrofolate + Ammonia + CO2 + NADH + H+ (R01221, EC 1.4.1.27). Catalysed by dihydrolipoyl dehydrogenase: AL705_03400.
2-Oxoglutarate + Glyoxylate => 2-Hydroxy-3-oxoadipate. 2-Hydroxy-3-oxoadipate + CO2 <=> 2-Oxoglutarate + Glyoxylate (R00474, EC 2.2.1.5). Catalysed by multifunctional 2-oxoglutarate metabolism enzyme: kgd (AL705_01675).
L-Glutamate => L-Glutamine. ATP + L-Glutamate + Ammonia <=> ADP + Orthophosphate + L-Glutamine (R00253, EC 6.3.1.2). Catalysed by glutamine synthetase: AL705_07525, AL705_07595.
Acetate => Acetyl-CoA. ATP + Acetate + CoA <=> AMP + Diphosphate + Acetyl-CoA (R00235, EC 6.2.1.1). Catalysed by acetyl-CoA synthetase: AL705_04920.
N-Formylderivatives => Formate. 10-Formyltetrahydrofolate + H2O <=> Formate + Tetrahydrofolate (R00944, EC 3.5.1.10). Catalysed by formyltetrahydrofolate deformylase: AL705_03345.
